RNA processing > organelle machinery > RNA modification > C-to-U RNA editing > RNA editing factor (OZ)
Dioscorea dumetorum, MapMan bin assignment (PLAZA 5.0)

Identifier: 16.11.3.3.3
Parent bin: RNA processing > organelle machinery > RNA modification > C-to-U RNA editing

Genes assigned to this bin (8):
DDU004G0007 DDU049G0551 DDU272G0577 DDU329G0022 DDU337G0002 DDU477G0293 DDU550G0797 DDU601G0004
